FMN biosynthesis in Scophthalmus maximus

Class: Cofactor biosynthesis. Proteins placed by automatic annotation (unreviewed entries).

Sub-pathway: FMN from riboflavin (ATP route)
Step 1 of 1: riboflavin kinase (EC 2.7.1.26). Genes: SMAX5B_016467 (A0A2U9BUA1)
  riboflavin + ATP = FMN + ADP + H(+) [RHEA:14357]
